# Chromatin organisation > post-translational histone modification > histone deacetylation > HD1 histone deacetylase family > class-I histone deacetylase activities > SNL-HDA19 histone deacetylase complex > associated component HDC1/Rxt3

Organism: Carpinus fangiana
Source: MapMan bin assignment (PLAZA 5.0)

Genes assigned to this bin (1):
- Cfa020930

Identifier: 12.3.2.1.1.2.5
Parent bin: Chromatin organisation > post-translational histone modification > histone deacetylation > HD1 histone deacetylase family > class-I histone deacetylase activities > SNL-HDA19 histone deacetylase complex
